MapMan bin: Cell wall organisation > pectin > rhamnogalacturonan I > modification and degradation > beta-galactosidase (BGAL)
Species: Oryza brachyantha
Database: MapMan bin assignment (PLAZA 5.0)
Identifier: 21.3.2.2.3
Parent bin: Cell wall organisation > pectin > rhamnogalacturonan I > modification and degradation

Genes assigned to this bin (10):
LOC102700340 LOC102706591 OB03G21180 LOC102700997 LOC102711762 OB01G28150 LOC102718907 LOC102706537 LOC102712407 OB01G28220
